Organism: Gloeobacter kilaueensis JS1. Proteins placed by automatic annotation (unreviewed entries).

Member: glycerol-3-phosphate dehydrogenase [NAD(P)(+)] (EC 1.1.1.94); glycerol-3-phosphate dehydrogenase (NAD(+)) (EC 1.1.1.8). Genes: gpsA (GKIL_0971, U5QE28)
  sn-glycerol 3-phosphate + NAD(+) = dihydroxyacetone phosphate + NADH + H(+) [RHEA:11092]
  sn-glycerol 3-phosphate + NADP(+) = dihydroxyacetone phosphate + NADPH + H(+) [RHEA:11096]

Pathway: glycerophospholipid metabolism (membrane lipid metabolism) in Gloeobacter kilaueensis JS1.
